MapMan bin: Lipid metabolism > glycerolipid biosynthesis > phosphatidylethanolamine > mitochondrial phosphatidylserine decarboxylation pathway > membrane juxtaposition-dependent route
Species: Lupinus albus
Database: MapMan bin assignment (PLAZA 5.0)
Identifier: 5.2.4.3.2
Parent bin: Lipid metabolism > glycerolipid biosynthesis > phosphatidylethanolamine > mitochondrial phosphatidylserine decarboxylation pathway
Child terms with annotated genes: Lipid metabolism > glycerolipid biosynthesis > phosphatidylethanolamine > mitochondrial phosphatidylserine decarboxylation pathway > membrane juxtaposition-dependent route > MICOS complex (3)

Lipid metabolism > glycerolipid biosynthesis > phosphatidylethanolamine > mitochondrial phosphatidylserine decarboxylation pathway > membrane juxtaposition-dependent route > MICOS complex (3):
Lalb_Chr07g0184941, Lalb_Chr10g0106071, Lalb_Chr13g0296081
